Glycerophospholipid metabolism in Desulfovibrio litoralis DSM 11393

Class: Membrane lipid metabolism. Proteins placed by automatic annotation (unreviewed entries).

Member: glycerol-3-phosphate dehydrogenase [NAD(P)(+)] (EC 1.1.1.94); glycerol-3-phosphate dehydrogenase (NAD(+)) (EC 1.1.1.8). Genes: gpsA (SAMN02745728_00632, A0A1M7S9L8)
  sn-glycerol 3-phosphate + NAD(+) = dihydroxyacetone phosphate + NADH + H(+) [RHEA:11092]
  sn-glycerol 3-phosphate + NADP(+) = dihydroxyacetone phosphate + NADPH + H(+) [RHEA:11096]
